D-ribose degradation in Neomonachus schauinslandi

Class: Carbohydrate metabolism. Proteins placed by automatic annotation (unreviewed entries).

Sub-pathway: D-ribose 5-phosphate from beta-D-ribopyranose
Step 2 of 2: ribokinase (EC 2.7.1.15). Genes: RBKS (A0A2Y9HNP7)
  D-ribose + ATP = D-ribose 5-phosphate + ADP + H(+) [RHEA:13697]
